EMBL GEMs Geoalkalibacter subterraneus Red1: Murein Biosynthesis
Organism: Geoalkalibacter subterraneus Red1
10 reactions and 4 genes.
The model file names no subsystems; reactions are grouped by the subsystem or pathway that their identifiers have in BiGG, VMH, KEGG or MetaCyc, so a group may be only a fragment of its pathway.

1. N-Acetylneuraminate pyruvate-lyase, EC 2.5.1.56
   N-Acetyl-D-mannosamine + H2O + Phosphoenolpyruvate => N-Acetylneuraminate + Phosphate  (cytosol)
   Genes: WP_040201471.1

2. Murein D,D-carboxypeptidase (murein5p3p) (periplasm), EC 3.4.16.4
   H2O + Two linked disacharide pentapeptide and tripeptide murein units (uncrosslinked, middle of chain) => D-Alanine + Two linked disacharide tetrapeptide and tripeptide murein units (uncrosslinked, middle of chain)  (periplasm)

3. Murein polymerizing transglycosylase
   2 Undecaprenyl-diphospho-N-acetylmuramoyl-(N-acetylglucosamine)-L-ala-D-glu-meso-2,6-diaminopimeloyl-D-ala-D-ala [cytosol] => 2 H+ [cytosol] + 2 Undecaprenyl diphosphate [cytosol] + Two linked disacharide pentapeptide murein units (uncrosslinked, middle of chain) [periplasm]
   Genes: WP_040198540.1 or WP_040202523.1

4. Murein crosslinking transpeptidase 1A:(A2pm->D-ala) (periplasm)
   Two linked disacharide pentapeptide murein units (uncrosslinked, middle of chain) => D-Alanine + Two disacharide linked murein units, pentapeptide crosslinked tetrapeptide (A2pm->D-ala) (middle of chain)  (periplasm)
   Genes: WP_052465052.1

5. Murein D,D-carboxypeptidase (murein5px4p) (periplasm), EC 3.4.16.4
   H2O + Two disacharide linked murein units, pentapeptide crosslinked tetrapeptide (A2pm->D-ala) (middle of chain) => D-Alanine + Two disacharide linked murein units, tetrapeptide corsslinked tetrapeptide (A2pm->D-ala) (middle of chain)  (periplasm)

6. Murein crosslinking transpeptidase 1B:(A2pm->A2pm) (periplasm)
   Two linked disacharide pentapeptide murein units (uncrosslinked, middle of chain) => D-Alanyl-D-alanine + Two disacharide linked murein units, pentapeptide corsslinked tripeptide (A2pm->A2pm) (middle of chain)  (periplasm)
   Genes: WP_052465052.1

7. Murein L,D-carboxypeptidase (murein5px3p) (periplasm), EC 3.4.17.13
   H2O + Two disacharide linked murein units, pentapeptide corsslinked tripeptide (A2pm->A2pm) (middle of chain) => D-Alanyl-D-alanine + Two disacharide linked murein units, tripeptide crosslinked tripeptide (A2pm->A2pm) (middle of chain)  (periplasm)

8. Murein polymerizing transglycosylase 2 (three linked units)
   Undecaprenyl-diphospho-N-acetylmuramoyl-(N-acetylglucosamine)-L-ala-D-glu-meso-2,6-diaminopimeloyl-D-ala-D-ala [cytosol] + Two linked disacharide pentapeptide murein units (uncrosslinked, middle of chain) [periplasm] => H+ [cytosol] + Undecaprenyl diphosphate [cytosol] + Three linked disacharide pentapeptide murein units (uncrosslinked, middle of chain) [periplasm]

9. Murein crosslinking transpeptidase 1A:(A2pm->D-ala) (periplasm)
   Three linked disacharide pentapeptide murein units (uncrosslinked, middle of chain) => 2 D-Alanine + Three disacharide linked murein units (pentapeptide crosslinked tetrapeptide (A2pm->D-ala) tetrapeptide corsslinked tetrapeptide (A2pm->D-ala)) (middle of chain)  (periplasm)
   Genes: WP_052465052.1

10. Murein D,D-carboxypeptidase (murein5px4px4p) (periplasm), EC 3.4.16.4
   H2O + Three disacharide linked murein units (pentapeptide crosslinked tetrapeptide (A2pm->D-ala) tetrapeptide corsslinked tetrapeptide (A2pm->D-ala)) (middle of chain) => D-Alanine + Three disacharide linked murein units (tetrapeptide crosslinked tetrapeptide (A2pm->D-ala) & tetrapeptide corsslinked tetrapeptide (A2pm->D-ala)) (middle of chain)  (periplasm)

Genes: WP_040201471.1, WP_052465052.1, WP_040198540.1, WP_040202523.1